61622 (GEMsforTrophicLevels): Purine metabolism
Organism: Rhinopithecus roxellana
110 reactions and 150 genes.

reaction | equation | compartment | EC | gene rule | PMID
HMR_3998 | ADP + H2O -> AMP + H+ + Pi | cytosol | 3.6.1.5, 3.6.1.6 | ENTPD4 or ENTPD3 or ENTPD6 or ENTPD1 or ENTPD2 or ENSRROG00000040900 or ENTPD5 or CANT1 or ENTPD8 | 11278936
HMR_4000 | ATP -> cAMP + PPi | cytosol | 4.6.1.1, 4.6.1.2 | (GUCY1A1 and GUCY1B1) or GUCY1A2 or ADCY8 or ENSRROG00000001688 or ADCY4 or GUCY2D or ADCY5 or ADCY1 or ADCY2 or GUCY2F or NPR1 or NPR2 or ADCY9 or ADCY10 or GUCY2C or ADCY7 or ADCY6 or ADCY3 | 10966920, 15659711
HMR_4014 | cAMP + H2O -> AMP + H+ | cytosol | 3.1.4.17 | PDE4B or PDE4D or PDE3A or PDE11A or PDE6D or PDE4A or PDE8B or PDE3B or PDE8A or PDE10A or PDE1A or PDE4C or IL18BP or PDE6C or PDE5A or PDE6A or PDE9A or PDE1B or PDE6G or PDE2A or PDE7A or PDE6B or PDE1C or PDE7B or PDE6H | 10441464, 11368177, 14604994, 17324123, 3007144
HMR_4002 | 2 ADP <-> AMP + ATP | cytosol | 2.7.4.3 | AK2 or AK8 or LOC104674542 or AK9 or AK6 or ENSRROG00000035687 or AK3 or AK5 or AK4 or AK7 or AK1 | 16798851, 1969292, 211388, 6182143, 6244157
HMR_4004 | 2 ADP <-> AMP + ATP | mitochondria | 2.7.4.3 | AK2 or AK8 or LOC104674542 or AK9 or AK6 or ENSRROG00000035687 or AK3 or AK5 or AK4 or AK7 or AK1 | 16798851, 1969292, 211388, 6182143, 6244157
HMR_4010 | AMP + H2O -> adenosine + Pi | cytosol | 3.1.3.5 | NT5C1B or NT5E or NT5C1A or RBAK or NT5C3A or NT5M or NT5C or NT5C2 or NT5C3B or ACP3 | 1550832
HMR_4012 | adenosine + ATP -> ADP + AMP + H+ | cytosol | 2.7.1.20, 2.7.1.74 | ADK or DCK | 132087, 3030413, 6315069
HMR_4481 | adenosine + H2O -> inosine + NH3 | cytosol | 3.5.4.4 | ADA2 or ENSRROG00000036031 or ADA | 15016824
HMR_4574 | inosine + Pi <-> hypoxanthine + ribose-1-phosphate | cytosol | 2.4.2.1 | PNP | 2301, 37803
HMR_4418 | IMP + PPi <-> hypoxanthine + PRPP | cytosol | 2.4.2.8 | HPRT1 | 16861950
HMR_4519 | H2O + hypoxanthine + NAD+ -> H+ + NADH + xanthine | cytosol | 1.17.1.4 | XDH | 2713424, 8248161
HMR_4646 | H2O + NAD+ + xanthine -> H+ + NADH + urate | cytosol | 1.17.1.4 | XDH | 11246119, 12632927
HMR_6602 | H2O2 + urate <-> alloxan + 2 H+ + urea | cytosol | 1.11.1.7 | PXDN or PXDNL or EPX or LPO or PRDX6 | 10600166
HMR_6605 | H2O + urate radical <-> hydroxide + urate | cytosol | - | - | 8325534
HMR_6606 | ascorbate + urate radical <-> monodehydroascorbate + urate | cytosol | - | - | 8325534
HMR_6607: HMR 6607 | H2O + urate radical <-> hydroxyl radical + urate | cytosol | - | - | -
HMR_6611: Urate:Oxygen Oxidoreductase | H2O + O2 + urate <-> 5-hydroxyisourate + H2O2 | cytosol | 1.7.3.3 | - | -
HMR_6610 | 5-hydroxyisourate + H2O -> allantoin + CO2 | cytosol | - | - | 8248161, 11342423
HMR_6609 | allantoin + H2O <-> allantoate + H+ | cytosol | 3.5.2.5 | - | 11342423, 8248161
HMR_6601 | allantoate + H2O -> urea + ureidoglycolate | cytosol | 3.5.3.4 | ALLC | -
R06601: 5-hydroxyisourate amidohydrolase | 5-hydroxyisourate + H2O <-> 5-Hydroxy-2-oxo-4-ureido-2,5-dihydro-1H-imidazole-5-carboxylate | cytosol | 3.5.2.17 | - | -
HMR_10116 | H+ + 5-Hydroxy-2-oxo-4-ureido-2,5-dihydro-1H-imidazole-5-carboxylate -> allantoin + CO2 | cytosol | 4.1.1.97 | URAD | 16462750
RE2591C | urate -> H+ + urate radical | cytosol | 2.5.1.18 | - | 8325534
HMR_4649 | H2O + O2 + xanthine -> H2O2 + urate | cytosol | 1.17.3.2 | XDH | 16087479, 1643670, 16756494, 18600557, 8343533
HMR_4663 | Pi + xanthosine <-> ribose-1-phosphate + xanthine | cytosol | 2.4.2.1 | PNP | 2301, 37803
HMR_4651 | guanosine + Pi <-> guanine + ribose-1-phosphate | cytosol | 2.4.2.15, 2.4.2.1 | PNP | 2301, 37803
HMR_4452 | GMP + PPi <-> guanine + PRPP | cytosol | 2.4.2.8 | HPRT1 | 15178494, 17081813, 7402756
HMR_4518 | guanine + H2O -> NH3 + xanthine | cytosol | 3.5.4.3 | GDA | 10348987, 14342518, 16742482, 4821397, 4822729, 950009
HMR_4664 | PRPP + xanthine -> PPi + xanthosine-5-phosphate | cytosol | 2.4.2.22 | HPRT1 | -
HMR_4046 | ATP + glutamine + H2O + xanthosine-5-phosphate -> AMP + glutamate + GMP + 2 H+ + PPi | cytosol | 6.3.5.2 | GMPS | 3436958, 6260205, 8089153
HMR_4020 | ADP + GDP <-> ATP + GMP | cytosol | 2.7.4.8 | GUK1 | 8663313
HMR_4419 | GMP + H+ + NADPH -> IMP + NADP+ + NH3 | cytosol | 1.7.1.7 | GMPR2 or GMPR | 12009299, 12669231
HMR_4038 | FAICAR <-> H2O + IMP | cytosol | 3.5.4.10 | ATIC | 8567683, 9332377
HMR_4040 | H2O + IMP + NAD+ -> H+ + NADH + xanthosine-5-phosphate | cytosol | 1.1.1.205 | IMPDH2 or IMPDH1 | 4371273
HMR_4453 | ATP + NH3 + xanthosine-5-phosphate -> AMP + GMP + H+ + PPi | cytosol | 6.3.4.1 | GMPS | 6260205, 6698284, 7559506, 7706277, 8089153
HMR_4449 | GMP + H2O -> guanosine + Pi | cytosol | 3.1.3.5 | NT5C1B or NT5E or NT5C1A or RBAK or NT5C3A or NT5M or NT5C or NT5C2 or NT5C3B or ACP3 | 10899995
HMR_4705 | H2O + xanthosine-5-phosphate -> Pi + xanthosine | cytosol | 3.1.3.5 | NT5C1B or NT5E or NT5C1A or RBAK or NT5C3A or NT5M or NT5C or NT5C2 or NT5C3B or ACP3 | 11690631, 17405878, 6284244, 7999131
HMR_4042 | aspartate + GTP + IMP -> adenylosuccinate + GDP + 2 H+ + Pi | cytosol | 6.3.4.4 | ADSS1 or ADSS2 | 1592113
HMR_4412 | AMP + fumarate <-> adenylosuccinate | cytosol | 4.3.2.2 | ADSL or TNRC6B | 1872474
HMR_4417 | H2O + IMP -> inosine + Pi | cytosol | 3.1.3.5 | NT5C1B or NT5E or NT5C1A or RBAK or NT5C3A or NT5M or NT5C or NT5C2 or NT5C3B or ACP3 | 11690631, 7999131
INSK: Insosine Kinase | ATP + inosine -> ADP + H+ + IMP | cytosol | 2.7.1.73 | - | -
HMR_4603 | 2-deoxy-D-ribose-1-phosphate + guanine <-> deoxyguanosine + Pi | cytosol | 2.4.2.1, 2.4.2.4 | PNP or TYMP | 2301, 37803
HMR_4600 | ATP + deoxyguanosine -> ADP + dGMP + H+ | cytosol | 2.7.1.113 | DGUOK | 15748706
HMR_4602 | dGMP + H2O -> deoxyguanosine + Pi | cytosol | 3.1.3.5 | NT5C1B or NT5E or NT5C1A or RBAK or NT5C3A or NT5M or NT5C or NT5C2 or NT5C3B or ACP3 | 11690631, 17405878, 6284244, 7999131
HMR_5353 | ADP + dGDP <-> ATP + dGMP | cytosol | 2.7.4.8 | GUK1 | 164875, 211390, 3024975, 4307347, 5552394
HMR_4085 | AMP + PPi <-> adenine + PRPP | cytosol | 2.4.2.7 | APRT | 6778226, 692402
HMR_4695 | 2-deoxy-D-ribose-1-phosphate + adenine <-> deoxyadenosine + Pi | cytosol | 2.4.2.1, 2.4.2.4 | PNP or TYMP | 2301, 37803
HMR_4694 | deoxyadenosine + H2O -> deoxyinosine + NH3 | cytosol | 3.5.4.4 | ADA2 or ENSRROG00000036031 or ADA | 12381379, 4625871, 9388
HMR_4709 | 2-deoxy-D-ribose-1-phosphate + hypoxanthine <-> deoxyinosine + Pi | cytosol | 2.4.2.1, 2.4.2.4 | PNP or TYMP | 2301, 37803
HMR_9797 | adenine + H2O -> hypoxanthine + NH3 | cytosol | - | - | -
HMR_4520 | H2O + hypoxanthine + O2 -> H2O2 + xanthine | cytosol | 1.17.3.2 | XDH | 11993848, 1643670, 3010873, 8343533
HMR_4406 | glutamine + H2O + PRPP -> 5-phosphoribosylamine + glutamate + PPi | cytosol | 2.4.2.14 | PPAT | 447621, 8380692
HMR_4799 | 5-phosphoribosylamine + ATP + glycine -> ADP + GAR + H+ + Pi | cytosol | 6.3.4.13 | GART | 8299947
ADNK3: Adenosine Kinase | adenosine + GTP -> AMP + GDP + H+ | cytosol | - | - | 16816105, 17403938
ADNK4: Adenosine Kinase | adenosine + dGTP -> AMP + dGDP + H+ | cytosol | - | - | 16816105, 17403938
HMR_4573 | dGDP + H+ + PEP -> dGTP + pyruvate | cytosol | 2.7.1.40 | ENSRROG00000000062 or PKLR or LOC104669094 or PKM | 1009117, 7154942
HMR_4570 | ADP + dGTP <-> ATP + dGDP | cytosol | 2.7.4.6 | ENSRROG00000010557 or LOC104680789 or ENSRROG00000023266 or NME6 or NME5 or ENSRROG00000034640 or NME7 or ENSRROG00000035949 or NME4 | 11768308, 2546816, 2832402
HMR_4081 | AMP + H2O -> adenosine + Pi | extracellular | 3.1.3.5 | NT5C1B or NT5E or NT5C1A or RBAK or NT5C3A or NT5M or NT5C or NT5C2 or NT5C3B or ACP3 | 1550832
HMR_4482 | adenosine + H2O -> inosine + NH3 | extracellular | 3.5.4.4 | ADA2 or ENSRROG00000036031 or ADA | 15016824
HMR_4082 | AMP + H2O -> adenosine + Pi | mitochondria | 3.1.3.5 | NT5C1B or NT5E or NT5C1A or RBAK or NT5C3A or NT5M or NT5C or NT5C2 or NT5C3B or ACP3 | 1550832
HMR_4022 | GTP -> cGMP + PPi | cytosol | 4.6.1.1, 4.6.1.2 | (GUCY1A1 and GUCY1B1) or GUCY1A2 or ADCY8 or ENSRROG00000001688 or ADCY4 or GUCY2D or ADCY5 or ADCY1 or ADCY2 or GUCY2F or NPR1 or NPR2 or ADCY9 or ADCY10 or GUCY2C or ADCY7 or ADCY6 or ADCY3 | 11952099
HMR_4048 | cGMP + H2O -> GMP + H+ | cytosol | 3.1.4.17, 3.1.4.35 | PDE4B or PDE4D or PDE3A or PDE11A or PDE6D or PDE4A or PDE8B or PDE3B or PDE8A or PDE10A or PDE1A or PDE4C or IL18BP or PDE6C or PDE5A or PDE6A or PDE9A or PDE1B or PDE6G or PDE2A or PDE7A or PDE6B or PDE1C or PDE7B or PDE6H | 14604994
HMR_4080 | AMP + H2O -> IMP + NH3 | cytosol | 3.5.4.17, 3.5.4.6 | AMPD1 or AMPD3 or AMPD2 | 12482028, 7034783
HMR_4086 | AMP + PPi <-> adenine + PRPP | extracellular | 2.4.2.7 | APRT | 6778226, 692402
HMR_4134 | GDP + H2O -> GMP + H+ + Pi | extracellular | 3.6.1.5, 3.6.1.6, 3.6.1.42 | ENTPD4 or ENTPD3 or ENTPD6 or ENTPD1 or ENTPD2 or ENSRROG00000040900 or ENTPD5 or CANT1 or ENTPD8 | 8529670
HMR_4450 | GMP + H2O -> guanosine + Pi | extracellular | 3.1.3.5 | NT5C1B or NT5E or NT5C1A or RBAK or NT5C3A or NT5M or NT5C or NT5C2 or NT5C3B or ACP3 | 10899995
HMR_4135 | ADP + GDP <-> ATP + GMP | mitochondria | 2.7.4.8 | GUK1 | 8663313
HMR_4451 | ADP + GMP + H+ -> ATP + guanosine | mitochondria | 2.7.1.73 | - | -
HMR_4168 | GTP + H2O -> GMP + H+ + PPi | cytosol | 3.6.1.19, 3.6.1.8 | ITPA | 11278832, 4310599
HMR_4171 | GDP + H+ + PEP -> GTP + pyruvate | cytosol | 2.7.1.40 | ENSRROG00000000062 or PKLR or LOC104669094 or PKM | 1009117, 7154942
HMR_4290 | H2O + ITP -> H+ + IDP + Pi | extracellular | 3.6.1.5 | ENTPD3 or ENTPD1 or ENTPD8 | 15652174, 16752921, 17095758
HMR_4486 | glucose + ITP -> glucose-6-phosphate + H+ + IDP | cytosol | 2.7.1.1 | HK1 or HK2 or HKDC1 or HK3 | 16906315, 7061426, 7150652, 8717435
HMR_4291 | ADP + ITP <-> ATP + IDP | cytosol | 2.7.4.6 | ENSRROG00000010557 or LOC104680789 or ENSRROG00000023266 or NME6 or NME5 or ENSRROG00000034640 or NME7 or ENSRROG00000035949 or NME4 | 11768308
HMR_4488 | fructose + ITP -> fructose-6-phosphate + H+ + IDP | cytosol | 2.7.1.1 | HK1 or HK2 or HKDC1 or HK3 | 16906315, 7061426, 7150652, 8717435
HMR_4492 | ITP + mannose -> H+ + IDP + mannose-6-phosphate | cytosol | 2.7.1.1 | HK1 or HK2 or HKDC1 or HK3 | 16906315, 7061426, 7150652, 8717435
HMR_4495 | glucosamine + ITP -> glucosamine-6-phosphate + H+ + IDP | cytosol | 2.7.1.1 | HK1 or HK2 or HKDC1 or HK3 | 16906315, 7061426, 7150652, 8717435
HMR_4611 | ATP + thioredoxin -> dATP + H2O + oxidized thioredoxin | cytosol | 1.17.4.1 | (RRM1 and RRM2 and RRM2B) or ((TXN2 or ENSRROG00000028656) and RRM1 and RRM2 and RRM2B) | 6121703, 8074691
HMR_4487 | dATP + glucose -> dADP + glucose-6-phosphate + H+ | cytosol | 2.7.1.1 | HK1 or HK2 or HKDC1 or HK3 | 16906315, 7061426, 7150652, 8717435
HMR_4421 | dADP + H+ + PEP -> dATP + pyruvate | cytosol | 2.7.1.40 | ENSRROG00000000062 or PKLR or LOC104669094 or PKM | 1009117, 7154942
HMR_4489 | dATP + fructose -> dADP + fructose-6-phosphate + H+ | cytosol | 2.7.1.1 | HK1 or HK2 or HKDC1 or HK3 | 16906315, 7061426, 7150652, 8717435
HMR_4480 | ADP + dADP <-> ATP + dAMP | cytosol | 2.7.4.11, 2.7.4.3 | AK2 or AK8 or AK9 or ACADM or AK6 or ENSRROG00000035687 or AK3 or AK5 or AK4 or ACAD8 or ACAD9 or ACADVL or ACOX3 or AK7 or AK1 | 11768308
HMR_4632 | dAMP + H2O -> deoxyadenosine + Pi | cytosol | 3.1.3.5 | NT5C1B or NT5E or NT5C1A or RBAK or NT5C3A or NT5M or NT5C or NT5C2 or NT5C3B or ACP3 | 11690631, 17405878, 6284244, 7999131
HMR_4044 | ADP + dATP <-> ATP + dADP | cytosol | 2.7.4.6 | ENSRROG00000010557 or LOC104680789 or ENSRROG00000023266 or NME6 or NME5 or ENSRROG00000034640 or NME7 or ENSRROG00000035949 or NME4 | 11768308
HMR_4493 | dATP + mannose -> dADP + H+ + mannose-6-phosphate | cytosol | 2.7.1.1 | HK1 or HK2 or HKDC1 or HK3 | 16906315, 7061426, 7150652, 8717435
HMR_4496 | dATP + glucosamine -> dADP + glucosamine-6-phosphate + H+ | cytosol | 2.7.1.1 | HK1 or HK2 or HKDC1 or HK3 | 16906315, 7061426, 7150652, 8717435
HMR_4612 | ADP + thioredoxin -> dADP + H2O + oxidized thioredoxin | cytosol | 1.17.4.1 | (RRM1 and RRM2 and RRM2B) or ((TXN2 or ENSRROG00000028656) and RRM1 and RRM2 and RRM2B) | 6121703, 8074691
HMR_4614 | GTP + thioredoxin -> dGTP + H2O + oxidized thioredoxin | cytosol | 1.17.4.1 | (RRM1 and RRM2 and RRM2B) or ((TXN2 or ENSRROG00000028656) and RRM1 and RRM2 and RRM2B) | 6121703, 8074691
HMR_4615 | GDP + thioredoxin -> dGDP + H2O + oxidized thioredoxin | cytosol | 1.17.4.1 | (RRM1 and RRM2 and RRM2B) or ((TXN2 or ENSRROG00000028656) and RRM1 and RRM2 and RRM2B) | 6121703, 8074691
HMR_4617 | CTP + thioredoxin -> dCTP + H2O + oxidized thioredoxin | cytosol | 1.17.4.1 | (RRM1 and RRM2 and RRM2B) or ((TXN2 or ENSRROG00000028656) and RRM1 and RRM2 and RRM2B) | 6121703, 8074691
HMR_4618 | thioredoxin + UTP -> dUTP + H2O + oxidized thioredoxin | cytosol | 1.17.4.1 | (RRM1 and RRM2 and RRM2B) or ((TXN2 or ENSRROG00000028656) and RRM1 and RRM2 and RRM2B) | 6121703, 8074691
HMR_4619 | CDP + thioredoxin -> dCDP + H2O + oxidized thioredoxin | cytosol | 1.17.4.1 | (RRM1 and RRM2 and RRM2B) or ((TXN2 or ENSRROG00000028656) and RRM1 and RRM2 and RRM2B) | 6121703, 8074691
HMR_4621 | thioredoxin + UDP -> dUDP + H2O + oxidized thioredoxin | cytosol | 1.17.4.1 | (RRM1 and RRM2 and RRM2B) or ((TXN2 or ENSRROG00000028656) and RRM1 and RRM2 and RRM2B) | 6121703, 8074691
HMR_4804 | 5-phosphoribosyl-4-carboxy-5-aminoimidazole + H+ <-> AIR + CO2 | cytosol | 4.1.1.21 | PAICS | 4772278
HMR_4808 | ATP + glutamine + H2O + N-formyl-GAR -> 5-phosphoribosylformylglycinamidine + ADP + glutamate + H+ + Pi | cytosol | 6.3.5.3 | PFAS | 6722784
HMR_4802 | 5-phosphoribosylformylglycinamidine + ATP -> ADP + AIR + 2 H+ + Pi | cytosol | 6.3.3.1 | GART | 4084560
HMR_4810 | 5-phosphoribosyl-4-carboxy-5-aminoimidazole + aspartate + ATP -> ADP + H+ + Pi + SAICAR | cytosol | 6.3.2.6 | PAICS | 17224163
HMR_4812 | AICAR + fumarate <-> SAICAR | cytosol | 4.3.2.2 | ADSL or TNRC6B | 1872474
HMR_4814 | 10-formyl-THF + AICAR <-> FAICAR + THF | cytosol | 2.1.2.3 | ATIC | 11381136
HMR_5301 | GTP + uridine -> GDP + H+ + UMP | cytosol | 2.7.1.48 | UCK1 or UCKL1 or UCK2 | -
HMR_6603 | H2O2 + urate <-> alloxan + 2 H+ + urea | extracellular | 1.11.1.7 | PXDN or PXDNL or EPX or LPO or PRDX6 | 10600166
HMR_7144 | ADP-ribose + H2O -> AMP + 2 H+ + ribose-5-phosphate | cytosol | 3.6.1.13, 3.6.1.53 | ADPRM or NUDT5 or TRPM2 or NUDT9 | -
HMR_8755 | H2O + hypoxanthine + O2 -> H2O2 + xanthine | peroxisome | 1.17.3.2 | XDH | -
HMR_4648 | H2O + NAD+ + xanthine -> H+ + NADH + urate | peroxisome | 1.17.1.4 | XDH | 11246119, 12632927
HMR_4650 | H2O + O2 + xanthine -> H2O2 + urate | peroxisome | 1.17.3.2 | XDH | 16087479, 1643670, 16756494, 18600557, 8343533
HMR_4016 | ADP + GTP <-> ATP + GDP | cytosol | 2.7.4.6 | ENSRROG00000010557 or LOC104680789 or ENSRROG00000023266 or NME6 or NME5 or ENSRROG00000034640 or NME7 or ENSRROG00000035949 or NME4 | 11768308
HMR_4018 | ADP + GTP <-> ATP + GDP | mitochondria | 2.7.4.6 | ENSRROG00000010557 or LOC104680789 or ENSRROG00000023266 or NME6 or NME5 or ENSRROG00000034640 or NME7 or ENSRROG00000035949 or NME4 | 11768308
HMR_4420 | ADP + dATP -> ATP + dADP | mitochondria | 2.7.4.6 | ENSRROG00000010557 or LOC104680789 or ENSRROG00000023266 or NME6 or NME5 or ENSRROG00000034640 or NME7 or ENSRROG00000035949 or NME4 | 11768308
HMR_4572 | ADP + dGTP -> ATP + dGDP | mitochondria | 2.7.4.6 | ENSRROG00000010557 or LOC104680789 or ENSRROG00000023266 or NME6 or NME5 or ENSRROG00000034640 or NME7 or ENSRROG00000035949 or NME4 | 11768308, 2546816, 2832402
3NTD7l: 3'-Nucleotidase (AMP), Lysosomal | H2O + 3-Adenosine Monophosphate -> adenosine + Pi | lysosome | 3.1.3.2 | ACP2 or ACP5 or ACP3 or ACP6 | -
RE2888N: Peroxidase | H2O2 + urate <-> 2 H+ + urea + alloxan | nucleus | 1.11.1.7 | MPO | 10600166

Genes: ENTPD4, ENTPD3, ENTPD6, ENTPD1, ENTPD2, ENSRROG00000040900, ENTPD5, CANT1, ENTPD8, GUCY1A1, GUCY1B1, GUCY1A2, ADCY8, ENSRROG00000001688, ADCY4, GUCY2D, ADCY5, ADCY1, ADCY2, GUCY2F, NPR1, NPR2, ADCY9, ADCY10, GUCY2C, ADCY7, ADCY6, ADCY3, AK2, AK8, LOC104674542, AK9, AK6, ENSRROG00000035687, AK3, AK5, AK4, AK7, AK1, NT5C1B, NT5E, NT5C1A, RBAK, NT5C3A, NT5M, NT5C, NT5C2, NT5C3B, ACP3, ADK, DCK, PDE4B, PDE4D, PDE3A, PDE11A, PDE6D, PDE4A, PDE8B, PDE3B, PDE8A, PDE10A, PDE1A, PDE4C, IL18BP, PDE6C, PDE5A, PDE6A, PDE9A, PDE1B, PDE6G, PDE2A, PDE7A, PDE6B, PDE1C, PDE7B, PDE6H, GUK1, ATIC, IMPDH2, IMPDH1, ADSS1, ADSS2, GMPS, AMPD1, AMPD3, AMPD2, APRT, ITPA, ENSRROG00000000062, PKLR, LOC104669094, PKM, PPAT, ADSL, TNRC6B, HPRT1, GMPR2, GMPR, ACADM, ACAD8, ACAD9, ACADVL, ACOX3, ADA2, ENSRROG00000036031, ADA, HK1, HK2, HKDC1, HK3, GDA, XDH, PNP, DGUOK, TYMP, RRM1, RRM2, RRM2B, TXN2, ENSRROG00000028656, GART, PAICS, PFAS, UCK1, UCKL1, UCK2, ALLC, PXDN, PXDNL, EPX, LPO, PRDX6, ADPRM, NUDT5, TRPM2, NUDT9, ENSRROG00000010557, LOC104680789, ENSRROG00000023266, NME6, NME5, ENSRROG00000034640, NME7, ENSRROG00000035949, NME4, ACP2, ACP5, ACP6, MPO, URAD